Type II secretion/Type IV pili in cyanobacterium endosymbiont of Braarudosphaera bigelowii

Genome GCF_020885515.1 (Cyanobacteriota); 1 of 27 orthologous groups present.

- PilF, Type IV pilus assembly pilotin PilF, contains TPR repeats (COG3063): LPC16_RS00675 (WP_229637371.1, 364 aa), LPC16_RS01805 (WP_229637522.1, 283 aa)
Not found in this genome: EpsS (COG6003), FimT (COG4970), GspC (COG3031), GspD (COG1450), GspE (COG2804), GspF (COG1459), GspL (COG4972), GspM (COG3166), GspN (COG6001), GspO (COG1989), GspO (COG2165), GspS (COG6002), ComE (COG4796), PulJ (COG4795), PilO (COG3167), FimV (COG3170), PilA (COG4969), PilE (COG4968), PilJ (COG6004), PilT (COG2805), PilV (COG4967), PilW (COG4966), PilX (COG4726), PilY1 (COG3419), PilX2 (COG6006), PilY2 (COG6005)
